MapMan bin: Protein biosynthesis > organelle machinery > mitochondrial ribosome > large ribosomal subunit proteome > component mtRPL1
Species: Triticum turgidum
Database: MapMan bin assignment (PLAZA 5.0)
Identifier: 17.7.1.1.1
Parent bin: Protein biosynthesis > organelle machinery > mitochondrial ribosome > large ribosomal subunit proteome

Genes assigned to this bin (2):
- TRITD7Bv1G155090
- TRITD7Av1G189320
